MapMan bin: RNA processing > organelle machinery > RNA modification > C-to-U RNA editing > PPR-type RNA editing factor activities > RNA editing factor (CRR22)
Species: Arabidopsis thaliana
Database: MapMan bin assignment (MapMan store resource 532)
Identifier: 16.6.2.2.4.45
Parent bin: RNA processing > organelle machinery > RNA modification > C-to-U RNA editing > PPR-type RNA editing factor activities

Genes assigned to this bin (1):
- CRR22 (Pentatricopeptide repeat (PPR) superfamily protein)
